L-arginine degradation via AST pathway in Paraglaciecola polaris LMG 21857

Class: Amino-acid degradation. Proteins placed by automatic annotation (unreviewed entries).

Sub-pathway: L-glutamate and succinate from L-arginine
Step 2 of 5: N-succinylarginine dihydrolase (EC 3.5.3.23). Genes: astB (GPLA_1817, K6YJ09)
  N(2)-succinyl-L-arginine + 2 H2O + 2 H(+) = N(2)-succinyl-L-ornithine + 2 NH4(+) + CO2 [RHEA:19533]
Step 4 of 5: succinylglutamate-semialdehyde dehydrogenase (EC 1.2.1.71). Genes: astD (GPLA_3112, K6ZZ42)
  N-succinyl-L-glutamate 5-semialdehyde + NAD(+) + H2O = N-succinyl-L-glutamate + NADH + 2 H(+) [RHEA:10812]
Step 5 of 5: succinylglutamate desuccinylase (EC 3.5.1.96). Genes: astE (GPLA_1100, K7A9B6)
  N-succinyl-L-glutamate + H2O = L-glutamate + succinate [RHEA:15169]
